# Protein modification > S-glutathionylation

Organism: Magnolia biondii
Source: MapMan bin assignment (PLAZA 5.0)

Protein modification > S-glutathionylation > glutaredoxin (27):
MBI06_g42698_MAGBIO MBI19_g46766_MAGBIO MBI19_g26572_MAGBIO MBI18_g31631_MAGBIO MBI18_g28874_MAGBIO MBI14_g10153_MAGBIO MBI19_g45783_MAGBIO MBI11_g13061_MAGBIO MBI19_g46764_MAGBIO MBI19_g46765_MAGBIO MBI19_g47307_MAGBIO MBI07_g42573_MAGBIO MBI16_g39221_MAGBIO MBI02_g38728_MAGBIO MBI01_g20339_MAGBIO MBI04_g31696_MAGBIO MBI19_g46767_MAGBIO MBI19_g45909_MAGBIO MBI07_g08922_MAGBIO MBI18_g12055_MAGBIO MBI19_g01949_MAGBIO MBI16_g09333_MAGBIO MBI02_g29869_MAGBIO MBI19_g01953_MAGBIO MBI05_g28691_MAGBIO
MBI19_g01940_MAGBIO MBI04_g34757_MAGBIO

Identifier: 18.8
Parent bin: Protein modification
Child terms with annotated genes: Protein modification > S-glutathionylation > glutaredoxin (27)
